Tricarboxylic acid cycle in Nannizzia gypsea CBS 118893

Class: Carbohydrate metabolism. Proteins placed by automatic annotation (unreviewed entries).

Sub-pathway: succinate from succinyl-CoA (ligase route)
Step 1 of 1: succinate--CoA ligase (ADP-forming) (EC 6.2.1.5). Genes: MGYG_03709 (E4UTJ5), MGYG_07339 (E4V2V6)
  succinate + ATP + CoA = succinyl-CoA + ADP + phosphate [RHEA:17661]

Sub-pathway: fumarate from succinate (eukaryal route)
Step 1 of 1: succinate dehydrogenase (EC 1.3.5.1). Genes: MGYG_02604 (E4UNI3), MGYG_05183 (E4UYL7)
  a quinone + succinate = fumarate + a quinol [RHEA:40523]
